AGORA2 Bifidobacterium scardovii JCM 12489: Galactose metabolism
Organism: Bifidobacterium scardovii JCM 12489
7 reactions and 18 genes.

1. galactose-6-phosphate isomerase (GAL6PI), EC 5.3.1.26
   6-Phospho-D-galactose <-> D-Tagatose 6-phosphate  (cytosol)
   Genes: g.239975.CDS.2350

2. b-galactosidase (LACZ), EC 3.2.1.23
   H2O + Lactose -> D-Galactose + D-glucose  (cytosol)
   Genes: (g.239975.CDS.52 or g.239975.CDS.1784 or g.239975.CDS.852 or g.239975.CDS.2369 or g.239975.CDS.2360 or g.239975.CDS.1328 or g.239975.CDS.2018 or g.239975.CDS.205 or g.239975.CDS.791 or g.239975.CDS.1058 or g.239975.CDS.2368) or (g.239975.CDS.2360 or g.239975.CDS.1328 or g.239975.CDS.791 or g.239975.CDS.205 or g.239975.CDS.2018 or g.239975.CDS.52 or g.239975.CDS.1784 or g.239975.CDS.2369 or g.239975.CDS.852 or g.239975.CDS.1058 or g.239975.CDS.2368)

3. Galactokinase (GALK), EC 2.7.1.6
   ATP + D-Galactose -> ADP + D-galactopyranose 1-phosphate + H+  (cytosol)
   Genes: g.239975.CDS.1198

4. Galactose-1-Phosphate Uridylyltransferase (GALT), EC 2.7.7.10, 2.7.7.64
   D-galactopyranose 1-phosphate + H+ + UTP <-> Diphosphate + UDP-D-galactose(2-)  (cytosol)
   Genes: g.239975.CDS.1292

5. UDPglucose 4-Epimerase (UDPG4E), EC 5.1.3.2
   UDPglucose <-> UDP-D-galactose(2-)  (cytosol)
   Genes: g.239975.CDS.367 or g.239975.CDS.223 or g.239975.CDS.1433

6. UDPglucose-Hexose-1-Phosphate Uridylyltransferase (UGLT), EC 2.7.7.12
   D-galactopyranose 1-phosphate + UDPglucose <-> D-Glucose 1-phosphate + UDP-D-galactose(2-)  (cytosol)

7. UTP-Glucose-1-Phosphate Uridylyltransferase (GALU), EC 2.7.7.9
   D-Glucose 1-phosphate + H+ + UTP <-> Diphosphate + UDPglucose  (cytosol)
   Genes: g.239975.CDS.2180